N-Glycan biosynthesis in Thielavia heterothallica (strain ATCC 42464 / BCRC 31852 / DSM 1799)
Subsystem of Path2Models BMID000000142733, a genome-scale metabolic model of Thielavia heterothallica (strain ATCC 42464 / BCRC 31852 / DSM 1799). It holds 24 reactions and 31 genes.
The model assigns no subsystems; reactions are grouped by the KEGG pathway of their KEGG reaction, so a group may be only a fragment of its pathway. Arrows are two-way because the pipeline did not curate directions.

reaction | equation | compartment | EC | gene rule | PMID
Dolichyl-diphosphate phosphohydrolase | H2O + Dolichyl diphosphate ⇌ 2 H(+) + Dolichyl phosphate + phosphate | intracellular | 3.6.1.43 | MYCTH_2300923 | -
GDPmannose:dolichyl-phosphate O-beta-D-mannosyltransferase | H(+) + GDP-alpha-D-mannose + Dolichyl phosphate ⇌ Dolichyl phosphate D-mannose + GDP(2-) | intracellular | 2.4.1.83 | MYCTH_2307165 or MYCTH_2315106 or MYCTH_2299450 | -
MNXR36298_i | Dolichyl phosphate + MNXM9273 ⇌ Dolichyl phosphate D-mannose + MNXM9265 | intracellular | 2.4.1.260 | MYCTH_2295836 | -
R06259_c | Dolichyl phosphate + MNXM9265 ⇌ Dolichyl phosphate D-mannose + MNXM9262 | intracellular | 2.4.1.259 | MYCTH_2310660 | -
R06258_c | Dolichyl phosphate + MNXM9262 ⇌ Dolichyl phosphate D-mannose + (alpha-D-Mannosyl)4-beta-D-mannosyl-diacetylchitobiosyldiphosphodolichol | intracellular | 2.4.1.258 | MYCTH_2310419 | -
R06261_c | Dolichyl phosphate D-mannose + MNXM9273 ⇌ (alpha-D-Mannosyl)8-beta-D-mannosyl-diacetylchitobiosyldiphosphodolichol + Dolichyl phosphate | intracellular | 2.4.1.261 | MYCTH_2310660 | -
R06262_c | Dolichyl phosphate + MNXM9336 ⇌ (alpha-D-Mannosyl)8-beta-D-mannosyl-diacetylchitobiosyldiphosphodolichol + Dolichyl beta-D-glucosyl phosphate | intracellular | 2.4.1.267 | MYCTH_2294795 | -
UDPglucose:dolichyl-phosphate beta-D-glucosyltransferase | UDP + Dolichyl beta-D-glucosyl phosphate ⇌ UDP-D-glucose(2-) + Dolichyl phosphate | intracellular | 2.4.1.117 | MYCTH_2299084 | -
UDP-N-acetyl-D-glucosamine:dolichyl-phosphate N-acetyl-D-glucosamine phosphotransferase | UDP-N-acetyl-alpha-D-glucosamine(2-) + Dolichyl phosphate ⇌ UMP(2-) + N-Acetyl-D-glucosaminyldiphosphodolichol | intracellular | 2.7.8.15 | MYCTH_2299371 | -
UDP-N-acetyl-D-glucosamine:N-acetyl-D-glucosaminyl diphosphodolichol N-acetyl-D-glucosaminyltransferase | H(+) + UDP + N,N'-Diacetylchitobiosyldiphosphodolichol ⇌ UDP-N-acetyl-alpha-D-glucosamine(2-) + N-Acetyl-D-glucosaminyldiphosphodolichol | intracellular | 2.4.1.141 | MYCTH_2311677 or MYCTH_2307423 | -
MNXR59987_i | MNXM4136 + UDP-N-acetyl-alpha-D-glucosamine(2-) ⇌ MNXM13387 + UDP | intracellular | 2.4.1.144 | MYCTH_2295857 | -
R06264_c | Dolichyl phosphate + MNXM9308 ⇌ Dolichyl beta-D-glucosyl phosphate + MNXM9258 | intracellular | 2.4.1.-, 2.4.1.256 | MYCTH_2069347 | -
R06263_c | Dolichyl phosphate + MNXM9258 ⇌ Dolichyl beta-D-glucosyl phosphate + MNXM9336 | intracellular | 2.4.1.265 | MYCTH_2304301 | -
Dolichyl-beta-D-glucosyl-phosphate dolichylphosphohydrolase | H2O + Dolichyl beta-D-glucosyl phosphate ⇌ H(+) + D-glucopyranose + Dolichyl phosphate | intracellular | 3.1.4.48 | MYCTH_2299084 | -
MNXR16404_i | H2O + MNXM9298 ⇌ D-glucopyranose + MNXM9295 | intracellular | 3.2.1.84 | MYCTH_2301053 | -
MNXR16405_i | H2O + MNXM9295 ⇌ D-glucopyranose + MNXM6479 | intracellular | 3.2.1.84 | MYCTH_2301053 | -
R05982_c | 4 H2O + MNXM6479 ⇌ 4 D-mannopyranose + MNXM9328 | intracellular | 3.2.1.113 | MYCTH_2139585 or MYCTH_2294863 or MYCTH_2301771 or MYCTH_2308771 or MYCTH_2310830 or MYCTH_2313159 | -
MNXR16403_i | H2O + MNXM9288 ⇌ D-glucopyranose + MNXM9298 | intracellular | 3.2.1.106 | MYCTH_2302289 | -
glycosyl transferase family 1 protein | GDP-alpha-D-mannose + MNXM9326 ⇌ GDP(2-) + (alpha-D-Mannosyl)4-beta-D-mannosyl-diacetylchitobiosyldiphosphodolichol | intracellular | 2.4.1.131 | MYCTH_2312819 | -
GDPmannose:glycolipid 1,3-alpha-D-mannosyltransferase | GDP(2-) + alpha-D-Mannosyl-beta-D-mannosyl-diacetylchitobiosyldiphosphodolichol ⇌ beta-D-Mannosyldiacetylchitobiosyldiphosphodolichol + GDP-alpha-D-mannose | intracellular | 2.4.1.132 | MYCTH_2311469 | -
GDPmannose:chitobiosyldiphosphodolichol beta-D-mannosyltransferase | GDP(2-) + beta-D-Mannosyldiacetylchitobiosyldiphosphodolichol ⇌ N,N'-Diacetylchitobiosyldiphosphodolichol + GDP-alpha-D-mannose | intracellular | 2.4.1.142 | MYCTH_2298352 | -
GDP-mannose:glycolipid 1,2-alpha-D-mannosyltransferase | GDP-alpha-D-mannose + MNXM9296 ⇌ GDP(2-) + MNXM9326 | intracellular | 2.4.1.131 | MYCTH_2312819 | -
GDP-D-mannose:D-Man-alpha-(1->3)-D-Man-beta-(1->4)-D-GlcNAc-beta-(1->4)-D-GlcNAc-diphosphodolichol alpha-6-mannosyltransferase | GDP(2-) + MNXM9296 ⇌ alpha-D-Mannosyl-beta-D-mannosyl-diacetylchitobiosyldiphosphodolichol + GDP-alpha-D-mannose | intracellular | 2.4.1.257 | MYCTH_2311469 | -
R05976_c | Dolichyl diphosphate + MNXM9288 ⇌ Protein asparagine + MNXM9308 | intracellular | 2.4.99.18 | MYCTH_2088816 or MYCTH_2294104 or MYCTH_2295750 or MYCTH_2297768 or MYCTH_2307463 | -